MapMan bin: Lipid metabolism > sphingolipid metabolism > complex sphingolipid biosynthesis > glycosylinositol phosphorylceramide (GIPC) biosynthesis > inositol phosphorylceramide synthase (IPCS)
Species: Manihot esculenta
Database: MapMan bin assignment (MapMan store resource 540)
Identifier: 5.4.3.3.1
Parent bin: Lipid metabolism > sphingolipid metabolism > complex sphingolipid biosynthesis > glycosylinositol phosphorylceramide (GIPC) biosynthesis

Genes assigned to this bin (3):
- LOC110621183 (phosphatidylinositol:ceramide inositolphosphotransferase 1)
- LOC110622190 (phosphatidylinositol:ceramide inositolphosphotransferase 1)
- LOC110608605 (phosphatidylinositol:ceramide inositolphosphotransferase 1)
